# One carbon pool by folate - Candidatus Nanohalovita haloferacivicina
KEGG pathway nhf00670
Organism: Candidatus Nanohalovita haloferacivicina (Prokaryotes > Archaea > Nanohalarchaeota > Nanohalovita)
The steps and any description are KEGG's general ones. This genome's genes are matched to them by orthology.
Only part of this genome's gene assignments is listed here.
Class: Metabolism > Metabolism of cofactors and vitamins

[Reactions]
Tetrahydrofolate <=> 5,10-Methylenetetrahydrofolate. 5,10-Methylenetetrahydrofolate + Glycine + H2O <=> Tetrahydrofolate + L-Serine (R00945, EC 2.1.2.1). Catalysed by glycine hydroxymethyltransferase: glyA (HBNXNv_0142).
